L-homocysteine biosynthesis in Corallococcus llansteffanensis

Class: Amino-acid biosynthesis. Proteins placed by automatic annotation (unreviewed entries).

Sub-pathway: L-homocysteine from S-adenosyl-L-homocysteine
Step 1 of 1: adenosylhomocysteinase (EC 3.13.2.1). Genes: ahcY (D7V93_14580, A0A3A8PTE6)
  S-adenosyl-L-homocysteine + H2O = L-homocysteine + adenosine [RHEA:21708]
